Organism: Neobacillus cucumis. Proteins placed by automatic annotation (unreviewed entries).

Sub-pathway: iminoaspartate from L-aspartate (oxidase route)
Step 1 of 1: L-aspartate oxidase (EC 1.4.3.16). Genes: CVD27_26345 (A0A2N5H6Y4)
  L-aspartate + O2 = iminosuccinate + H2O2 [RHEA:25876]

Sub-pathway: nicotinate D-ribonucleotide from nicotinate
Step 1 of 1: nicotinate phosphoribosyltransferase (EC 6.3.4.21). Genes: CVD27_09780 (A0A2N5HJG4)
  5-phospho-alpha-D-ribose 1-diphosphate + nicotinate + ATP + H2O = nicotinate beta-D-ribonucleotide + ADP + phosphate + diphosphate [RHEA:36163]

Sub-pathway: quinolinate from L-kynurenine
Step 2 of 3: kynureninase (EC 3.7.1.3). Genes: kynU (CVD27_07180, A0A2N5HME8)
  L-kynurenine + H2O = anthranilate + L-alanine + H(+) [RHEA:16813]
  3-hydroxy-L-kynurenine + H2O = 3-hydroxyanthranilate + L-alanine + H(+) [RHEA:25143]

Sub-pathway: quinolinate from iminoaspartate
Step 1 of 1: quinolinate synthase (EC 2.5.1.72). Genes: nadA (CVD27_26335, A0A2N5H6X9)
  iminosuccinate + dihydroxyacetone phosphate = quinolinate + phosphate + 2 H2O + H(+) [RHEA:25888]

Sub-pathway: nicotinate D-ribonucleotide from quinolinate
Step 1 of 1: nicotinate-nucleotide diphosphorylase (carboxylating) (EC 2.4.2.19). Genes: CVD27_26340 (A0A2N5H700)
  nicotinate beta-D-ribonucleotide + CO2 + diphosphate = quinolinate + 5-phospho-alpha-D-ribose 1-diphosphate + 2 H(+) [RHEA:12733]

Sub-pathway: deamido-NAD(+) from nicotinate D-ribonucleotide
Step 1 of 1: nicotinate-nucleotide adenylyltransferase (EC 2.7.7.18). Genes: nadD (CVD27_26010, A0A2N5H6T3)
  nicotinate beta-D-ribonucleotide + ATP + H(+) = deamido-NAD(+) + diphosphate [RHEA:22860]

Sub-pathway: NAD(+) from deamido-NAD(+) (ammonia route)
Step 1 of 1: NAD(+) synthase (EC 6.3.1.5). Genes: nadE (CVD27_06515, A0A2N5HN22)
  deamido-NAD(+) + NH4(+) + ATP = AMP + diphosphate + NAD(+) + H(+) [RHEA:21188]

Not placed at a step:
Other members. Genes: CVD27_19655 (A0A2N5HA21)

Pathway: NAD(+) biosynthesis (cofactor biosynthesis) in Neobacillus cucumis.
